Pathway: Ubiquinone and other terpenoid-quinone biosynthesis - Falco rusticolus (gyrfalcon)
KEGG pathway frs00130
Organism: Falco rusticolus (gyrfalcon) (Eukaryotes > Animals > Birds > Falconiformes)
The steps and any description are KEGG's general ones. This genome's genes are matched to them by orthology.
Only part of this genome's gene assignments is listed here.
Class: Metabolism > Metabolism of cofactors and vitamins

Reactions
  3-Methoxy-4-hydroxy-5-polyprenylbenzoate => 2-Polyprenyl-6-methoxyphenol. 3-Methoxy-4-hydroxy-5-polyprenylbenzoate <=> 2-Polyprenyl-6-methoxyphenol + CO2 (R08772, EC 4.1.1.130). Catalysed by 4-hydroxy-3-methoxy-5-polyprenylbenzoate decarboxylase: COQ4 (119154069).
  2-Polyprenyl-3-methyl-6-methoxy-1,4-benzoquinone => 2-Polyprenyl-3-methyl-5-hydroxy-6-methoxy-1,4-benzoquinone. 2-Polyprenyl-3-methyl-6-methoxy-1,4-benzoquinone + NADH + Oxygen <=> 2-Polyprenyl-3-methyl-5-hydroxy-6-methoxy-1,4-benzoquinone + NAD+ + H2O (R13408, EC 1.14.13.253). Catalysed by 3-demethoxyubiquinone 3-hydroxylase (NADH): COQ7 (119146290).
  Vitamin K1 epoxide => Phylloquinone. Phylloquinone + Oxidized dithiothreitol + H2O <=> Vitamin K1 epoxide + Dithiothreitol (R03511, EC 1.17.4.4). Catalysed by vitamin-K-epoxide reductase (warfarin-sensitive): VKORC1L1 (119142169).
  2,3-Epoxymenaquinone => Menaquinone. 2,3-Epoxymenaquinone + Dithiothreitol <=> Menaquinone + Oxidized dithiothreitol + H2O (R09992, EC 1.17.4.4). Catalysed by vitamin-K-epoxide reductase (warfarin-sensitive): VKORC1L1.
  L-Tyrosine => 3-(4-Hydroxyphenyl)pyruvate. L-Tyrosine + 2-Oxoglutarate <=> 3-(4-Hydroxyphenyl)pyruvate + L-Glutamate (R00734, EC 2.6.1.5). Catalysed by tyrosine aminotransferase: TAT (119157596).

Modules complete in this genome
  Ubiquinone biosynthesis, eukaryotes, 4-hydroxybenzoate + polyprenyl-PP => ubiquinone (M00128)
